mRNA surveillance pathway - Eucalyptus grandis (rose gum)
KEGG pathway egr03015
Organism: Eucalyptus grandis (rose gum) (Eukaryotes > Plants > Eudicots > Myrtle family)
Projected from a reference pathway through KEGG orthologs, so not all of it need apply to this organism.
Class: Genetic Information Processing > Translation

The mRNA surveillance pathway is a quality control mechanism that detects and degrades abnormal mRNAs. These pathways include nonsense-mediated mRNA decay (NMD), nonstop mRNA decay (NSD), and no-go decay (NGD). NMD is a mechanism that eliminates mRNAs containing premature translation-termination codons (PTCs). In vertebrates, PTCs trigger efficient NMD when located upstream of an exon junction complex (EJC). Upf3, together with Upf1 and Upf2, may signal the presence of the PTC to the 5'end of the transcript, resulting in decapping and rapid exonucleolytic digestion of the mRNA. In the NSD pathway, which targets mRNAs lacking termination codons, the ribosome is believed to translate through the 3' untranslated region and stall at the end of the poly(A) tail. NSD involves an eRF3-like protein, Ski7p, which is hypothesized to bind the empty A site of the ribosome and recruit the exosome to degrade the mRNA from the 3' end. NGD targets mRNAs with stalls in translation elongation for endonucleolytic cleavage in a process involving the Dom34 and Hbs1 proteins.

Interactions and regulation (reference wiring, genes placed by orthology):
- Key: -> activation, -| inhibition, => induced expression, =| repressed expression, --- binding, -+- dissociation, ..> indirect effect, -/- lost interaction, ... state change.
- 104433862 [NCBP1] --- 104424939 [NCBP2]; 104443591 [UPF1]
- 104448901 [NUDT21]/104438066 [NUDT21]/104443464 [NUDT21] --- 104450422 [CPSF6_7]
- 104419345 [CLP1] --- 104438418 [PCF11]/104441387 [PCF11]
- the complex of 104452616 [CPSF3]/104452614 [CPSF3]/104452615 [CPSF3] + 104424427 [CPSF2] + 104424329 [CPSF1] + 104421172 [CPSF4]/104444897 [CPSF4] --- the complex of 104454545 [PFS2] + 104420791 [WDR82]/104422631 [WDR82] + 104433366 [PPP1C] group (104433366 [PPP1C], 104432280 [PPP1C], 104432529 [PPP1C], 104432687 [PPP1C], 104414514 [PPP1C], 104422547 [PPP1C], 104416909 [PPP1C], 104415613 [PPP1C], 120290871 [PPP1C]) + 104421960 [SSU72]/120286630 [SSU72]
- 104433139 [SYMPK]/104449207 [SYMPK] --- the complex of 104426027 [CSTF1] + 104451957 [CSTF2] + 104426832 [CSTF3]
- 104445614 [MSI] group (104445614 [MSI], 104457106 [MSI], 104424662 [MSI], 104449238 [MSI], 104448159 [MSI], 104420429 [MSI]) --- 104423590 [PABPC] group (104423590 [PABPC], 104418709 [PABPC], 104447874 [PABPC], 104438776 [PABPC], 104449933 [PABPC])
- 104422231 [ETF1]/104419069 [ETF1] --- the complex of 104443591 [UPF1] + 104454177 [UPF2] + 104420011 [UPF3]
- the complex of 104443591 [UPF1] + 104454177 [UPF2] + 104420011 [UPF3] --- 104422000 [ERF3]/104425818 [ERF3]
- 104422000 [ERF3]/104425818 [ERF3] --- 104423590 [PABPC] group
- 104420534 [SMG1] --- 104432941 [PPP2C] group (104432941 [PPP2C], 104433580 [PPP2C], 104433787 [PPP2C], 104422309 [PPP2C], 104425519 [PPP2C], 104433288 [PPP2R1], 104425779 [PPP2R1], 104417952 [PPP2R2], 104436290 [PPP2R2], 104449952 [PPP2R2], 104432544 [PPP2R3], 104415362 [PPP2R3], 104415099 [PPP2R3], 104437079 [PPP2R5], 104438475 [PPP2R5], 104433636 [PPP2R5], 104453442 [PPP2R5], 104415719 [PPP2R5], 104419175 [PPP2R5], 104425950 [PPP2R5]); 104438482 [SMG7]/104438483 [SMG7]
- 104420534 [SMG1] -> 104443591 [UPF1] (phosphorylation, binding/association)
- 104438482 [SMG7]/104438483 [SMG7] --- 104443591 [UPF1]
- 104438375 [HBS1]/120286344 [HBS1] --- 104426679 [PELO]

Genes:
- 104433862: nuclear cap-binding protein subunit 1 [K12882]
- 104424939: nuclear cap-binding protein subunit 2 [K12883]
- 104420011: regulator of nonsense transcripts UPF3 [K14328]
- 104421496: RNA-binding protein Y14 [K12876]
- 104441364: protein mago nashi homolog [K12877]
- 104421593: eukaryotic initiation factor 4A-3 [K13025; EC 5.6.2.7]
- 104444203: LOW QUALITY PROTEIN: eukaryotic initiation factor 4A-3 [K13025; EC 5.6.2.7]
- 104444206: LOW QUALITY PROTEIN: eukaryotic initiation factor 4A-III homolog B [K13025; EC 5.6.2.7]
- 108954036: eukaryotic initiation factor 4A-3-like [K13025; EC 5.6.2.7]
- 120293422: eukaryotic initiation factor 4A-3-like isoform X1 [K13025; EC 5.6.2.7]
- 104444296: histone deacetylase complex subunit SAP18 [K14324]
- 104452737: pinin [K13114]
- 104418232: apoptotic chromatin condensation inducer in the nucleus [K12875]
- 104450015: serine/arginine-rich splicing factor SR45 isoform X2 [K14325]
- 104432755: THO complex subunit 4A [K12881]
- 104455868: THO complex subunit 4B [K12881]
- 104422162: THO complex subunit 4D isoform X1 [K12881]
- 104425932: DEAD-box ATP-dependent RNA helicase 38 [K18655; EC 5.6.2.7]
- 104433474: protein GLE1 [K18723]
- 104437679: DEAD-box ATP-dependent RNA helicase 15 [K12812; EC 5.6.2.7]
- 104437040: DEAD-box ATP-dependent RNA helicase 15 isoform X1 [K12812; EC 5.6.2.7]
- 104419949: partner of Y14 and mago [K14294]
- 104432692: serine/arginine repetitive matrix protein 1 [K13171]
- 104426395: mRNA-capping enzyme-like [K13917; EC 2.7.7.50, 3.6.1.74]
- 120285921: LOW QUALITY PROTEIN: mRNA-capping enzyme-like [K13917; EC 2.7.7.50, 3.6.1.74]
- 104450185: mRNA cap guanine-N7 methyltransferase 1 [K00565; EC 2.1.1.56]
- 104454121: mRNA cap guanine-N7 methyltransferase 2 isoform X1 [K00565; EC 2.1.1.56]
- 104432617: transcription initiation factor TFIID subunit 15b isoform X1 [K13098]
- 104450087: polyadenylate-binding protein 1 isoform X1 [K14396]
- 104419895: polyadenylate-binding protein 2 [K14396]
- 104418311: polyadenylate-binding protein 2 isoform X1 [K14396]
- 104448901: pre-mRNA cleavage factor Im 25 kDa subunit 2 [K14397]
- 104438066: pre-mRNA cleavage factor Im 25 kDa subunit 1 [K14397]
- 104443464: pre-mRNA cleavage factor Im 25 kDa subunit 2 isoform X1 [K14397]
- 104450422: LOW QUALITY PROTEIN: uncharacterized PE-PGRS family protein PE_PGRS54 [K14398]
- 104423071: nuclear poly(A) polymerase 4 [K14376; EC 2.7.7.19]
- 104425805: nuclear poly(A) polymerase 1 [K14376; EC 2.7.7.19]
- 104419345: protein CLP1 homolog [K14399; EC 2.7.1.78]
- 104438418: polyadenylation and cleavage factor homolog 4 [K14400]
- 104441387: polyadenylation and cleavage factor homolog 4 [K14400]
- 104424329: LOW QUALITY PROTEIN: cleavage and polyadenylation specificity factor subunit 1 [K14401]
- 104424427: cleavage and polyadenylation specificity factor subunit 2 isoform X1 [K14402]
- 104452616: cleavage and polyadenylation specificity factor subunit 3-I [K14403; EC 3.1.27.-]
- 104452614: cleavage and polyadenylation specificity factor subunit 3-I [K14403; EC 3.1.27.-]
- 104452615: cleavage and polyadenylation specificity factor subunit 3-I [K14403; EC 3.1.27.-]
- 104421172: uncharacterized protein LOC104421172 isoform X1 [K14404]
- 104444897: LOW QUALITY PROTEIN: 30-kDa cleavage and polyadenylation specificity factor 30 [K14404]
- 104454545: LOW QUALITY PROTEIN: flowering time control protein FY [K15542]
- 104420791: protein ANTHESIS POMOTING FACTOR 1 [K14962]
- 104422631: protein ANTHESIS POMOTING FACTOR 1 [K14962]
- 104433366: serine/threonine-protein phosphatase PP1 isoform X1 [K06269; EC 3.1.3.16]
- 104432280: serine/threonine-protein phosphatase PP1 isozyme 9 [K06269; EC 3.1.3.16]
- 104432529: LOW QUALITY PROTEIN: serine/threonine-protein phosphatase PP1 [K06269; EC 3.1.3.16]
- 104432687: serine/threonine-protein phosphatase PP1 isozyme 2 [K06269; EC 3.1.3.16]
- 104414514: serine/threonine-protein phosphatase PP1 isozyme 3 isoform X1 [K06269; EC 3.1.3.16]
- 104422547: serine/threonine-protein phosphatase PP1 isozyme 3 [K06269; EC 3.1.3.16]
- 104416909: serine/threonine-protein phosphatase PP1 isozyme 3 [K06269; EC 3.1.3.16]
- 104415613: serine/threonine-protein phosphatase PP1 [K06269; EC 3.1.3.16]
- 120290871: serine/threonine-protein phosphatase PP1-like [K06269; EC 3.1.3.16]
- 104421960: RNA polymerase II subunit A C-terminal domain phosphatase SSU72 isoform X2 [K15544; EC 3.1.3.16]
- 120286630: LOW QUALITY PROTEIN: RNA polymerase II subunit A C-terminal domain phosphatase SSU72-like [K15544; EC 3.1.3.16]
- 104426027: cleavage stimulation factor subunit 50 isoform X1 [K14406]
- 104451957: cleavage stimulating factor 64 [K14407]
- 104426832: cleavage stimulation factor subunit 77 [K14408]
- 104433139: symplekin [K06100]
- 104449207: uncharacterized protein LOC104449207 isoform X1 [K06100]
- 104445614: heterogeneous nuclear ribonucleoprotein 1 [K14411]
- 104457106: heterogeneous nuclear ribonucleoprotein A1-like 2 [K14411]
- 104424662: heterogeneous nuclear ribonucleoprotein 1 [K14411]
- 104449238: RNA-binding protein 1 [K14411]
- 104448159: heterogeneous nuclear ribonucleoprotein 1 isoform X1 [K14411]
- 104420429: LOW QUALITY PROTEIN: RNA-binding protein Musashi homolog 1 [K14411]
- 104423590: 30S ribosomal protein 2, chloroplastic [K13126]
- 104418709: polyadenylate-binding protein 2 [K13126]
- 104447874: polyadenylate-binding protein 2 [K13126]
- 104438776: polyadenylate-binding protein 7 [K13126]
- 104449933: polyadenylate-binding protein 6 [K13126]
- 104422231: eukaryotic peptide chain release factor subunit 1-3 [K03265]
- 104419069: eukaryotic peptide chain release factor subunit 1-3 [K03265]
- 104422000: eukaryotic peptide chain release factor GTP-binding subunit ERF3A isoform X1 [K03267]
- 104425818: LOW QUALITY PROTEIN: eukaryotic peptide chain release factor GTP-binding subunit ERF3A [K03267]
- 104443591: regulator of nonsense transcripts 1 homolog [K14326; EC 5.6.2.5, 5.6.2.3]
- 104454177: regulator of nonsense transcripts UPF2 [K14327]
- 104420534: uncharacterized protein LOC104420534 [K08873; EC 2.7.11.1]
- 104438482: protein SMG7-like [K14409]
- 104438483: protein SMG7 isoform X1 [K14409]
- 104432941: serine/threonine-protein phosphatase PP2A catalytic subunit [K04382; EC 3.1.3.16]
- 104433580: serine/threonine-protein phosphatase PP2A catalytic subunit [K04382; EC 3.1.3.16]
- 104433787: serine/threonine-protein phosphatase PP2A-2 catalytic subunit [K04382; EC 3.1.3.16]
- 104422309: serine/threonine-protein phosphatase PP2A-2 catalytic subunit [K04382; EC 3.1.3.16]
- 104425519: serine/threonine-protein phosphatase PP2A-4 catalytic subunit [K04382; EC 3.1.3.16]
- 104433288: serine/threonine-protein phosphatase 2A 65 kDa regulatory subunit A beta isoform [K03456]
- 104425779: serine/threonine-protein phosphatase 2A 65 kDa regulatory subunit A beta isoform [K03456]
- 104417952: serine/threonine protein phosphatase 2A 55 kDa regulatory subunit B beta isoform [K04354]
- 104436290: serine/threonine protein phosphatase 2A 55 kDa regulatory subunit B beta isoform isoform X1 [K04354]
- 104449952: serine/threonine protein phosphatase 2A 55 kDa regulatory subunit B alpha isoform isoform X1 [K04354]
- 104432544: serine/threonine protein phosphatase 2A regulatory subunit B''beta isoform X1 [K11583]
- 104415362: serine/threonine protein phosphatase 2A regulatory subunit B''beta [K11583]
- 104415099: probable serine/threonine-protein phosphatase 2A regulatory subunit B'' subunit TON2 [K11583]
- 104437079: serine/threonine protein phosphatase 2A 57 kDa regulatory subunit B' kappa isoform [K11584]
- 104438475: serine/threonine protein phosphatase 2A 57 kDa regulatory subunit B' kappa isoform [K11584]
- 104433636: serine/threonine protein phosphatase 2A 57 kDa regulatory subunit B' theta isoform [K11584]
- 104453442: serine/threonine protein phosphatase 2A 59 kDa regulatory subunit B' eta isoform [K11584]
- 104415719: serine/threonine protein phosphatase 2A 57 kDa regulatory subunit B' theta isoform [K11584]
- 104419175: serine/threonine protein phosphatase 2A 57 kDa regulatory subunit B' theta isoform [K11584]
- 104425950: serine/threonine protein phosphatase 2A 57 kDa regulatory subunit B' beta isoform [K11584]
- 104438375: LOW QUALITY PROTEIN: HBS1-like protein [K14416]
- 120286344: LOW QUALITY PROTEIN: HBS1-like protein [K14416]
- 104426679: protein PELOTA 1 isoform X1 [K06965]

Related pathways:
- Nucleocytoplasmic transport; RNA degradation; Spliceosome
